Prephenate biosynthesis in Candidatus Paraburkholderia kirkii UZHbot1

Class: Metabolic intermediate biosynthesis. Proteins placed by automatic annotation (unreviewed entries).

Sub-pathway: prephenate from chorismate
Step 1 of 1: chorismate mutase (EC 5.4.99.5); prephenate dehydratase (EC 4.2.1.51). Genes: BKIR_c7_1490 (G4MGY5)
  chorismate = prephenate [RHEA:13897]
  prephenate + H(+) = 3-phenylpyruvate + CO2 + H2O [RHEA:21648]
